Pathway: Folate biosynthesis - Cupriavidus pinatubonensis JMP134
KEGG pathway reu00790
Organism: Cupriavidus pinatubonensis JMP134 (Prokaryotes > Bacteria > Betaproteobacteria > Cupriavidus)
The steps and any description are KEGG's general ones. This genome's genes are matched to them by orthology.
Class: Metabolism > Metabolism of cofactors and vitamins

[Tetrahydrofolate biosynthesis, GTP => THF (module M00126, complete in this genome)]
1. GTP => Formamidopyrimidine nucleoside triphosphate. GTP + H2O <=> Formamidopyrimidine nucleoside triphosphate (R00428, EC 3.5.4.16). Catalysed by GTP cyclohydrolase IA: Reut_B3671; GTP cyclohydrolase IB: Reut_A0883.
2. Formamidopyrimidine nucleoside triphosphate => 2,5-Diaminopyrimidine nucleoside triphosphate. Formamidopyrimidine nucleoside triphosphate + H2O <=> 2,5-Diaminopyrimidine nucleoside triphosphate + Formate (R05046, EC 3.5.4.16). Catalysed by GTP cyclohydrolase IA: Reut_B3671; GTP cyclohydrolase IB: Reut_A0883.
3. 2,5-Diaminopyrimidine nucleoside triphosphate <=> 2,5-Diamino-6-(5'-triphosphoryl-3',4'-trihydroxy-2'-oxopentyl)-amino-4-oxopyrimidine (R05048, EC 3.5.4.16). Catalysed by GTP cyclohydrolase IA: Reut_B3671; GTP cyclohydrolase IB: Reut_A0883.
4. 2,5-Diamino-6-(5'-triphosphoryl-3',4'-trihydroxy-2'-oxopentyl)-amino-4-oxopyrimidine => 7,8-Dihydroneopterin 3'-triphosphate. 7,8-Dihydroneopterin 3'-triphosphate + H2O <=> 2,5-Diamino-6-(5'-triphosphoryl-3',4'-trihydroxy-2'-oxopentyl)-amino-4-oxopyrimidine (R04639, EC 3.5.4.16). Catalysed by GTP cyclohydrolase IA: Reut_B3671; GTP cyclohydrolase IB: Reut_A0883.
5. 7,8-Dihydroneopterin 3'-triphosphate => Dihydroneopterin phosphate. 7,8-Dihydroneopterin 3'-triphosphate + H2O <=> Dihydroneopterin phosphate + Diphosphate (R04638, EC 3.6.1.67). Catalysed by dihydroneopterin triphosphate diphosphatase: Reut_A0441.
6. Dihydroneopterin phosphate => 7,8-Dihydroneopterin. Reaction R04621. No gene is listed for this step.
- Alternative to steps 5-6: 7,8-Dihydroneopterin 3'-triphosphate => 7,8-Dihydroneopterin. 7,8-Dihydroneopterin 3'-triphosphate + 3 H2O <=> 7,8-Dihydroneopterin + 3 Orthophosphate (R04620, EC 3.1.3.1). Catalysed by alkaline phosphatase D: Reut_B5489.
7. 7,8-Dihydroneopterin => 6-(Hydroxymethyl)-7,8-dihydropterin. 7,8-Dihydroneopterin <=> Glycolaldehyde + 6-(Hydroxymethyl)-7,8-dihydropterin (R03504, EC 4.1.2.25). Catalysed by 7,8-dihydroneopterin aldolase/epimerase/oxygenase: Reut_A0226, Reut_B4826.
8. 6-(Hydroxymethyl)-7,8-dihydropterin => 6-Hydroxymethyl-7,8-dihydropterin diphosphate. ATP + 6-(Hydroxymethyl)-7,8-dihydropterin <=> AMP + 6-Hydroxymethyl-7,8-dihydropterin diphosphate (R03503, EC 2.7.6.3). Catalysed by 2-amino-4-hydroxy-6-hydroxymethyldihydropteridine diphosphokinase: Reut_A2778.
9. From the product of step 7: 6-(Hydroxymethyl)-7,8-dihydropterin => Dihydropteroate. 6-(Hydroxymethyl)-7,8-dihydropterin + 4-Aminobenzoate <=> Dihydropteroate + H2O (R03066, EC 2.5.1.15). Catalysed by dihydropteroate synthase: Reut_A2169.
10. From the product of step 8: 6-Hydroxymethyl-7,8-dihydropterin diphosphate => Dihydropteroate. 6-Hydroxymethyl-7,8-dihydropterin diphosphate + 4-Aminobenzoate <=> Diphosphate + Dihydropteroate (R03067, EC 2.5.1.15). Catalysed by dihydropteroate synthase: Reut_A2169.
11. Dihydropteroate => Dihydrofolate. ATP + Dihydropteroate + L-Glutamate <=> ADP + Orthophosphate + Dihydrofolate (R02237, EC 6.3.2.12, 6.3.2.17). Catalysed by dihydrofolate synthase / folylpolyglutamate synthase: Reut_A2302.
12. Dihydrofolate <=> Tetrahydrofolate. Tetrahydrofolate + NAD+ <=> Dihydrofolate + NADH + H+ (R00936, EC 1.5.1.3). Catalysed by dihydrofolate reductase: Reut_A0914. Alternatively: Tetrahydrofolate + NADP+ <=> Dihydrofolate + NADPH + H+ (R00939, EC 1.5.1.3). Catalysed by dihydrofolate reductase: Reut_A0914.

[PreQ1 biosynthesis, GTP => 7-Aminomethyl-7-deazaguanine (module M00988, complete in this genome)]
1. GTP => Formamidopyrimidine nucleoside triphosphate. Reaction R00428 (Reut_B3671, Reut_A0883), as in step 1 of module M00126.
2. Formamidopyrimidine nucleoside triphosphate => 2,5-Diaminopyrimidine nucleoside triphosphate. Reaction R05046 (Reut_B3671, Reut_A0883), as in step 2 of module M00126.
3. 2,5-Diaminopyrimidine nucleoside triphosphate => 2,5-Diamino-6-(5'-triphosphoryl-3',4'-trihydroxy-2'-oxopentyl)-amino-4-oxopyrimidine. Reaction R05048 (Reut_B3671, Reut_A0883), as in step 3 of module M00126.
4. 2,5-Diamino-6-(5'-triphosphoryl-3',4'-trihydroxy-2'-oxopentyl)-amino-4-oxopyrimidine => 7,8-Dihydroneopterin 3'-triphosphate. Reaction R04639 (Reut_B3671, Reut_A0883), as in step 4 of module M00126.
5. 7,8-Dihydroneopterin 3'-triphosphate => 6-Carboxy-5,6,7,8-tetrahydropterin. 7,8-Dihydroneopterin 3'-triphosphate + H2O <=> 6-Carboxy-5,6,7,8-tetrahydropterin + Acetaldehyde + Triphosphate (R09959, EC 4.1.2.50). Catalysed by 6-pyruvoyltetrahydropterin/6-carboxytetrahydropterin synthase: Reut_A1847.
6. 6-Carboxy-5,6,7,8-tetrahydropterin => 7-Carboxy-7-carbaguanine. 6-Carboxy-5,6,7,8-tetrahydropterin <=> 7-Carboxy-7-carbaguanine + Ammonia (R10002, EC 4.3.99.3). Catalysed by 7-carboxy-7-deazaguanine synthase: Reut_A1848.
7. 7-Carboxy-7-carbaguanine => 7-Cyano-7-carbaguanine. 2 ATP + Ammonia + 7-Carboxy-7-carbaguanine <=> 2 AMP + 2 Diphosphate + 7-Cyano-7-carbaguanine (R09978, EC 6.3.4.20). Catalysed by 7-cyano-7-deazaguanine synthase: Reut_A0798.
8. 7-Cyano-7-carbaguanine => 7-Aminomethyl-7-carbaguanine. 7-Aminomethyl-7-carbaguanine + 2 NADP+ <=> 7-Cyano-7-carbaguanine + 2 NADPH + 2 H+ (R07605, EC 1.7.1.13). Catalysed by 7-cyano-7-deazaguanine reductase: Reut_A0412.

[Molybdenum cofactor biosynthesis, GTP => molybdenum cofactor (module M00880, complete in this genome)]
1. GTP => (8S)-3',8-Cyclo-7,8-dihydroguanosine 5'-triphosphate. GTP + S-Adenosyl-L-methionine + Reduced acceptor <=> (8S)-3',8-Cyclo-7,8-dihydroguanosine 5'-triphosphate + 5'-Deoxyadenosine + L-Methionine + Acceptor (R09394, EC 4.1.99.22). Catalysed by GTP 3',8-cyclase: Reut_A2276.
2. (8S)-3',8-Cyclo-7,8-dihydroguanosine 5'-triphosphate => Precursor Z. (8S)-3',8-Cyclo-7,8-dihydroguanosine 5'-triphosphate + H2O <=> Precursor Z + Diphosphate (R11372, EC 4.6.1.17). Catalysed by cyclic pyranopterin monophosphate synthase: Reut_A0540.
3. Precursor Z => Molybdopterin. Precursor Z + 2 Thiocarboxy-[sulfur-carrier protein] <=> Molybdopterin + 2 Sulfur-carrier protein (R09395, EC 2.8.1.12). Catalysed by molybdopterin synthase catalytic subunit: Reut_A1989.
4. Molybdopterin => Adenylated molybdopterin. ATP + Molybdopterin <=> Diphosphate + Adenylated molybdopterin (R09726, EC 2.7.7.75). Catalysed by molybdopterin adenylyltransferase: Reut_A0909.
5. Adenylated molybdopterin => Molybdoenzyme molybdenum cofactor. Adenylated molybdopterin + Molybdate <=> Molybdoenzyme molybdenum cofactor + AMP + H2O (R09735, EC 2.10.1.1). Catalysed by molybdopterin molybdotransferase: Reut_A1991, Reut_A2278, Reut_B4093.

[Further reactions]
- GTP => 2,5-Diamino-6-(5-phospho-D-ribosylamino)pyrimidin-4(3H)-one. GTP + 4 H2O <=> Formate + 2,5-Diamino-6-(5-phospho-D-ribosylamino)pyrimidin-4(3H)-one + 2 Orthophosphate (R00425, EC 3.5.4.25). Catalysed by GTP cyclohydrolase II: Reut_B4241; 3,4-dihydroxy 2-butanone 4-phosphate synthase / GTP cyclohydrolase II: Reut_A0770, Reut_A1536.
- 7,8-Dihydroneopterin 3'-triphosphate => 6-Pyruvoyltetrahydropterin. 7,8-Dihydroneopterin 3'-triphosphate <=> 6-Pyruvoyltetrahydropterin + Triphosphate (R04286, EC 4.2.3.12). Catalysed by 6-pyruvoyltetrahydropterin/6-carboxytetrahydropterin synthase: Reut_A1847.
- 7,8-Dihydroneopterin => 7,8-Dihydroxanthopterin. 7,8-Dihydroneopterin + Oxygen <=> 7,8-Dihydroxanthopterin + Formate + Glycolaldehyde (R11037, EC 1.13.11.81). Catalysed by 7,8-dihydroneopterin aldolase/epimerase/oxygenase: Reut_A0226, Reut_B4826.
- 7,8-Dihydroneopterin <=> 7,8-Dihydromonapterin (R11073, EC 5.1.99.8). Catalysed by 7,8-dihydroneopterin aldolase/epimerase/oxygenase: Reut_A0226, Reut_B4826.
- Dihydrofolate <=> Folate. Dihydrofolate + NAD+ <=> Folate + NADH + H+ (R02235, EC 1.5.1.3). Catalysed by dihydrofolate reductase: Reut_A0914.
- Folate => Tetrahydrofolate. Tetrahydrofolate + 2 NAD+ <=> Folate + 2 NADH + 2 H+ (R00937, EC 1.5.1.3). Catalysed by dihydrofolate reductase: Reut_A0914.
- Tetrahydrofolate <=> THF-L-glutamate. ATP + Tetrahydrofolate + L-Glutamate <=> ADP + Orthophosphate + THF-L-glutamate (R00942, EC 6.3.2.17). Catalysed by dihydrofolate synthase / folylpolyglutamate synthase: Reut_A2302.
- Folate => Tetrahydrofolate. Tetrahydrofolate + 2 NADP+ <=> Folate + 2 NADPH + 2 H+ (R00940, EC 1.5.1.3). Catalysed by dihydrofolate reductase: Reut_A0914.
- Dihydrofolate <=> Folate. Dihydrofolate + NADP+ <=> Folate + NADPH + H+ (R02236, EC 1.5.1.3). Catalysed by dihydrofolate reductase: Reut_A0914.
- Tetrahydrobiopterin => 4a-Hydroxytetrahydrobiopterin. L-Phenylalanine + Tetrahydrobiopterin + Oxygen <=> L-Tyrosine + 4a-Hydroxytetrahydrobiopterin (R07211, EC 1.14.16.1). Catalysed by phenylalanine-4-hydroxylase: Reut_A3387.
- 4a-Hydroxytetrahydrobiopterin => Dihydrobiopterin. 4a-Hydroxytetrahydrobiopterin <=> Dihydrobiopterin + H2O (R04734, EC 4.2.1.96). Catalysed by 4a-hydroxytetrahydrobiopterin dehydratase: Reut_A0417, Reut_A3388.
- 7,8-Dihydrobiopterin => Tetrahydrobiopterin. Tetrahydrobiopterin + NADP+ <=> 7,8-Dihydrobiopterin + NADPH + H+ (R11765, EC 1.5.1.3). Catalysed by dihydrofolate reductase: Reut_A0914.
- Molybdoenzyme molybdenum cofactor => Guanylyl molybdenum cofactor. Molybdoenzyme molybdenum cofactor + GTP <=> Guanylyl molybdenum cofactor + Diphosphate (R11581, EC 2.7.7.77). Catalysed by molybdenum cofactor guanylyltransferase: Reut_A2277.
- Molybdoenzyme molybdenum cofactor => Cytidylyl molybdenum cofactor. Molybdoenzyme molybdenum cofactor + CTP <=> Cytidylyl molybdenum cofactor + Diphosphate (R11582, EC 2.7.7.76). Catalysed by molybdenum cofactor cytidylyltransferase: Reut_A0418.
- Chorismate => 4-Amino-4-deoxychorismate. Chorismate + L-Glutamine <=> 4-Amino-4-deoxychorismate + L-Glutamate (R01716, EC 2.6.1.85). Catalysed by para-aminobenzoate synthetase / 4-amino-4-deoxychorismate lyase: Reut_A2783.
- 4-Amino-4-deoxychorismate => 4-Aminobenzoate. 4-Amino-4-deoxychorismate <=> 4-Aminobenzoate + Pyruvate (R05553, EC 4.1.3.38). Catalysed by para-aminobenzoate synthetase / 4-amino-4-deoxychorismate lyase: Reut_A2783.
- THF-polyglutamate <=> THF-polyglutamate. ATP + THF-polyglutamate(n) + L-Glutamate <=> ADP + Orthophosphate + THF-polyglutamate(n+1) (R04241, EC 6.3.2.17). Catalysed by dihydrofolate synthase / folylpolyglutamate synthase: Reut_A2302.

[Modules complete in this genome]
- Tetrahydrofolate biosynthesis, GTP => THF (M00126)
- Molybdenum cofactor biosynthesis, GTP => molybdenum cofactor (M00880)
- PreQ1 biosynthesis, GTP => 7-Aminomethyl-7-deazaguanine (M00988)
